Murein Recycling in Spirosoma aerolatum KACC 17939
Subsystem of EMBL GEMs Spirosoma aerolatum KACC 17939, a genome-scale metabolic model of Spirosoma aerolatum KACC 17939. It holds 32 reactions and 19 genes.
The model file names no subsystems; reactions are grouped by the subsystem or pathway that their identifiers have in BiGG, VMH, KEGG or MetaCyc, so a group may be only a fragment of its pathway.

1. D-alanine-D-alanine dipeptidase, EC 3.4.13.22
   D-Alanyl-D-alanine + H2O => 2 D-Alanine  (cytosol)
   Genes: WP_080058758.1

2. Murein D,D-endopeptidase (murein5px4p) (periplasm)
   H2O + Two disacharide linked murein units, pentapeptide crosslinked tetrapeptide (A2pm->D-ala) (middle of chain) => Two linked disacharide pentapeptide and tetrapeptide murein units (uncrosslinked, middle of chain)  (periplasm)
   Genes: WP_080055889.1

3. Murein D,D-endopeptidase (murein4px4px4p) (periplasm)
   H2O + Three disacharide linked murein units (tetrapeptide crosslinked tetrapeptide (A2pm->D-ala) & tetrapeptide corsslinked tetrapeptide (A2pm->D-ala)) (middle of chain) => Three disacharide linked murein units (tetrapeptide crosslinked tetrapeptide (A2pm->D-ala), one uncrosslinked tetrapaptide) (middle of chain)  (periplasm)
   Genes: WP_080055889.1

4. Murein lytic transglycosylase (murein4px4p4p) (periplasm)
   Three disacharide linked murein units (tetrapeptide crosslinked tetrapeptide (A2pm->D-ala), one uncrosslinked tetrapaptide) (middle of chain) => N-Acetyl-D-glucosamine(anhydrous)N-Acetylmuramyl-tetrapeptide + Two disacharide linked murein units, tetrapeptide corsslinked tetrapeptide (A2pm->D-ala) (middle of chain)  (periplasm)
   Genes: WP_080058721.1 or WP_080058826.1

5. N-Acetyl-D-glucosamine(anhydrous)N-Acetylmuramyl-tetrapeptide amidase (periplasm)
   N-Acetyl-D-glucosamine(anhydrous)N-Acetylmuramyl-tetrapeptide + H2O => L-alanine-D-glutamate-meso-2,6-diaminoheptanedioate-D-alanine + N-Acetyl-D-glucosamine(anhydrous)N-Acetylmuramic acid  (periplasm)
   Genes: WP_080059023.1

6. Tetrapeptide L,D-carboxypeptidase (periplasm)
   L-alanine-D-glutamate-meso-2,6-diaminoheptanedioate-D-alanine + H2O => L-alanine-D-glutamate-meso-2,6-diaminoheptanedioate + D-Alanine  (periplasm)

7. Tripeptide (LalaDgluMdap) transport via ABC system (periplasm)
   ATP [cytosol] + H2O [cytosol] + L-alanine-D-glutamate-meso-2,6-diaminoheptanedioate [periplasm] => L-alanine-D-glutamate-meso-2,6-diaminoheptanedioate [cytosol] + ADP [cytosol] + H+ [cytosol] + Phosphate [cytosol]

8. L-alanyl-gamma-D-glutamyl-meso-diaminopimelate hydrolase
   L-alanine-D-glutamate-meso-2,6-diaminoheptanedioate + H2O => Meso-2,6-Diaminoheptanedioate + L-alanine-D-glutamate  (cytosol)

9. L-alanyl-gamma-glutamate epimerase, EC 5.1.1.20
   L-alanine-D-glutamate <=> L-alanine-L-glutamate  (cytosol)
   Genes: WP_080055112.1

10. L-alanyl-gamma-L-glutamate peptidase, EC 3.4.13.18
   L-alanine-L-glutamate + H2O => L-Alanine + L-Glutamate  (cytosol)
   Genes: WP_080057690.1

11. UDP-N-acetylmuramate:L-alanyl-gamma-D-glutamyl-meso-diaminopimelate ligase
   L-alanine-D-glutamate-meso-2,6-diaminoheptanedioate + ATP + UDP-N-acetylmuramate => ADP + H+ + Phosphate + UDP-N-acetylmuramoyl-L-alanyl-D-gamma-glutamyl-meso-2,6-diaminopimelate  (cytosol)
   Genes: WP_080059689.1

12. GlcNAc-anhMurNAc tetrapeptide transport in via proton symport (periplasm)
   N-Acetyl-D-glucosamine(anhydrous)N-Acetylmuramyl-tetrapeptide [periplasm] + H+ [periplasm] => N-Acetyl-D-glucosamine(anhydrous)N-Acetylmuramyl-tetrapeptide [cytosol] + H+ [cytosol]

13. N-Acetyl-D-glucosamine(anhydrous)N-Acetylmuramyl-tetrapeptide amidase
   N-Acetyl-D-glucosamine(anhydrous)N-Acetylmuramyl-tetrapeptide + H2O => L-alanine-D-glutamate-meso-2,6-diaminoheptanedioate-D-alanine + N-Acetyl-D-glucosamine(anhydrous)N-Acetylmuramic acid  (cytosol)
   Genes: WP_080059023.1

14. Tetrapeptide L,D-carboxypeptidase
   L-alanine-D-glutamate-meso-2,6-diaminoheptanedioate-D-alanine + H2O => L-alanine-D-glutamate-meso-2,6-diaminoheptanedioate + D-Alanine  (cytosol)
   Genes: WP_080054823.1

15. UDP-N-acetylmuramate:L-alanyl-gamma-D-glutamyl-meso-diaminopimelate-D-alanine ligase
   L-alanine-D-glutamate-meso-2,6-diaminoheptanedioate-D-alanine + ATP + UDP-N-acetylmuramate => ADP + H+ + Phosphate + UDP-N-acetylmuramoyl-L-alanyl-D-gamma-glutamyl-meso-2,6-diaminopimelate-D-alanine  (cytosol)
   Genes: WP_080059689.1

16. UDP-N-acetylmuramoyl-L-alanyl-D-gamma-glutamyl-meso-2,6-diaminopimelate-D-alanine L,D-carboxypeptidase
   H2O + UDP-N-acetylmuramoyl-L-alanyl-D-gamma-glutamyl-meso-2,6-diaminopimelate-D-alanine => D-Alanine + UDP-N-acetylmuramoyl-L-alanyl-D-gamma-glutamyl-meso-2,6-diaminopimelate  (cytosol)
   Genes: WP_080054823.1

17. N-Acetyl-D-glucosamine(anhydrous)N-Acetylmuramyl beta -1,4-N-acetylglucosaminidase
   N-Acetyl-D-glucosamine(anhydrous)N-Acetylmuramic acid + H2O => N-Acetyl-D-glucosamine + 1,6-anhydrous-N-Acetylmuramate  (cytosol)
   Genes: WP_080057894.1

18. N-acetylglucosamine kinase, EC 2.7.1.59
   N-Acetyl-D-glucosamine + ATP => N-Acetyl-D-glucosamine 6-phosphate + ADP + H+  (cytosol)

19. 1,6-anhydrous-N-Acetylmuramate kinase
   1,6-anhydrous-N-Acetylmuramate + ATP + H2O => N-acetylmuramate 6-phosphate + ADP + H+  (cytosol)
   Genes: WP_080053956.1

20. N-Acetyl-D-glucosamine(anhydrous)N-Acetylmuramyl-tetrapeptide L,D-carboxypeptidase
   N-Acetyl-D-glucosamine(anhydrous)N-Acetylmuramyl-tetrapeptide + H2O => D-Alanine + N-Acetyl-D-glucosamine(anhydrous)N-Acetylmuramyl-tripeptide  (cytosol)
   Genes: WP_080054823.1

21. N-Acetyl-D-glucosamine(anhydrous)N-Acetylmuramyl-tripeptide amidase
   N-Acetyl-D-glucosamine(anhydrous)N-Acetylmuramyl-tripeptide + H2O => L-alanine-D-glutamate-meso-2,6-diaminoheptanedioate + N-Acetyl-D-glucosamine(anhydrous)N-Acetylmuramic acid  (cytosol)
   Genes: WP_080059023.1

22. N-Acetyl-D-glucosamine(anhydrous)N-Acetylmuramyl-tripeptide beta -1,4-N-acetylglucosaminidase
   N-Acetyl-D-glucosamine(anhydrous)N-Acetylmuramyl-tripeptide + H2O => N-Acetyl-D-glucosamine + 1,6-anhydrous-N-Acetylmuramyl-tripeptide  (cytosol)
   Genes: WP_080057894.1

23. Anhydrous-N-Acetylmuramyl-tripeptide amidase
   1,6-anhydrous-N-Acetylmuramyl-tripeptide + H2O => L-alanine-D-glutamate-meso-2,6-diaminoheptanedioate + 1,6-anhydrous-N-Acetylmuramate  (cytosol)
   Genes: WP_080059023.1

24. N-Acetyl-D-glucosamine(anhydrous)N-Acetylmuramyl-tetrapeptide beta -1,4-N-acetylglucosaminidase
   N-Acetyl-D-glucosamine(anhydrous)N-Acetylmuramyl-tetrapeptide + H2O => N-Acetyl-D-glucosamine + 1,6-anhydrous-N-Acetylmuramyl-tetrapeptide  (cytosol)
   Genes: WP_080057894.1

25. Anhydrous-N-Acetylmuramyl-tetrapeptide amidase
   1,6-anhydrous-N-Acetylmuramyl-tetrapeptide + H2O => L-alanine-D-glutamate-meso-2,6-diaminoheptanedioate-D-alanine + 1,6-anhydrous-N-Acetylmuramate  (cytosol)
   Genes: WP_080059023.1

26. Anhydrous-N-Acetylmuramyl-tetrapeptide L,D-carboxypeptidase
   1,6-anhydrous-N-Acetylmuramyl-tetrapeptide + H2O => D-Alanine + 1,6-anhydrous-N-Acetylmuramyl-tripeptide  (cytosol)
   Genes: WP_080054823.1

27. Murein D,D-endopeptidase (murein4px4p) (periplasm)
   H2O + Two disacharide linked murein units, tetrapeptide corsslinked tetrapeptide (A2pm->D-ala) (middle of chain) => Two linked disacharide tetrapeptide murein units (uncrosslinked, middle of chain)  (periplasm)
   Genes: WP_080055889.1

28. Murein lytic transglycosylase (murein4p4p) (periplasm)
   Two linked disacharide tetrapeptide murein units (uncrosslinked, middle of chain) => 2 N-Acetyl-D-glucosamine(anhydrous)N-Acetylmuramyl-tetrapeptide  (periplasm)
   Genes: WP_080058721.1 or WP_080058826.1

29. Murein L,D-endopeptidase (murein5px3p) (periplasm)
   H2O + Two disacharide linked murein units, pentapeptide corsslinked tripeptide (A2pm->A2pm) (middle of chain) => Two linked disacharide pentapeptide and tripeptide murein units (uncrosslinked, middle of chain)  (periplasm)
   Genes: WP_080054174.1 or WP_080055169.1 or WP_080056123.1 or WP_080056330.1 or WP_080056742.1 or WP_080057293.1 or WP_080059254.1 or WP_080060142.1

30. Murein lytic transglycosylase (murein4p3p) (periplasm)
   Two linked disacharide tetrapeptide and tripeptide murein units (uncrosslinked, middle of chain) => N-Acetyl-D-glucosamine(anhydrous)N-Acetylmuramyl-tripeptide + N-Acetyl-D-glucosamine(anhydrous)N-Acetylmuramyl-tetrapeptide  (periplasm)
   Genes: WP_080058721.1 or WP_080058826.1

31. N-Acetyl-D-glucosamine(anhydrous)N-Acetylmuramyl-tripeptide amidase (periplasm)
   N-Acetyl-D-glucosamine(anhydrous)N-Acetylmuramyl-tripeptide + H2O => L-alanine-D-glutamate-meso-2,6-diaminoheptanedioate + N-Acetyl-D-glucosamine(anhydrous)N-Acetylmuramic acid  (periplasm)
   Genes: WP_080059023.1

32. Murein lytic transglycosylase (murein3p3p) (periplasm)
   Two linked disacharide tripeptide murein units (uncrosslinked, middle of chain) => 2 N-Acetyl-D-glucosamine(anhydrous)N-Acetylmuramyl-tripeptide  (periplasm)
   Genes: WP_080058721.1 or WP_080058826.1